Gut microbiome atlas model msp_0311: Glycerolipid metabolism
Organism: unclassified Clostridiales 5 (metagenomic species pangenome msp_0311)
14 reactions.
The model file names no subsystems; reactions are grouped by the subsystem or pathway that their identifiers have in BiGG, VMH, KEGG or MetaCyc, so a group may be only a fragment of its pathway.

1. ATP:glycerone phosphotransferase (rxn00744), EC 2.7.1.29
   ATP + Glycerone -> ADP + Glycerone-phosphate  (cytosol)

2. Glycerol:NAD+ oxidoreductase (rxn00763), EC 1.1.1.1, 1.1.1.2, 1.1.1.21, 1.1.1.72
   NADH + H+ + D-Glyceraldehyde -> NAD + Glycerol  (cytosol)

3. ATP:glycerol 3-phosphotransferase (rxn00615), EC 2.7.1.30
   ATP + Glycerol -> ADP + Glycerol-3-phosphate  (cytosol)

4. acyl-CoA:sn-glycerol-3-phosphate 1-O-acyltransferase (rxn05901), EC 2.3.1.15
   Glycerol-3-phosphate + Acyl-CoA -> CoA + 1-Acyl-sn-glycerol 3-phosphate  (cytosol)

5. 1-acylglycerol-3-phosphate O-acyltransferase (rxn06140), EC 2.3.1.51
   1-Acyl-sn-glycerol 3-phosphate + Acyl-CoA -> CoA + 1,2-diacyl-sn-glycerol 3-phosphate  (cytosol)

6. Glycerol:NADP+ oxidoreductase (rxn00765), EC 1.1.1.1, 1.1.1.2, 1.1.1.21, 1.1.1.72
   NADPH + H+ + D-Glyceraldehyde -> NADP + Glycerol  (cytosol)

7. propane-1,3-diol:NAD+ 1-oxidoreductase (rxn02235), EC 1.1.1.202
   NADH + H+ + 3-Hydroxypropanal -> NAD + 1,3-Propanediol  (cytosol)

8. ATP:1,2-diacylglycerol 3-phosphotransferase (rxn06139), EC 2.7.1.107
   ATP + 1,2-Diacyl-sn-glycerol -> ADP + 1,2-diacyl-sn-glycerol 3-phosphate  (cytosol)

9. 1,2-Diacyl-sn-glycerol acylhydrolase (rxn06217), EC 3.1.1.3, 3.1.1.79
   H2O + 1,2-Diacyl-sn-glycerol -> Carboxylic acid + H+ + Glyceride  (cytosol)

10. Glycerol-ester acylhydrolase (rxn00983), EC 3.1.1.23, 3.1.1.79
   H2O + Glyceride -> Carboxylic acid + H+ + Glycerol  (cytosol)

11. UDPglucose:1,2-diacylglycerol 3-D-glucosyltransferase (rxn06219), EC 2.4.1.157
   UDP-glucose + 1,2-Diacyl-sn-glycerol <-> UDP + Glcbeta1->3acyl2Gro  (cytosol)

12. Diglucosyl diacylglycerol synthase (rxn06671), EC 2.4.1.-
   UDP-glucose + Glcbeta1->3acyl2Gro <-> UDP + Diglucosyl-diacylglycerol  (cytosol)

13. UDP-sulfoquinovose:diacylglycerol alpha-D-sulfoquinovosyltransferase (rxn07172), EC 2.4.1.-
   UDP-6-sulfoquinovose + 1,2-Diacyl-sn-glycerol <-> UDP + SQDG  (cytosol)

14. Digalactosyl-diacylglycerol galactohydrolase (rxn11609), EC 3.2.1.22
   H2O + DGDG -> Galactose + MGDG  (cytosol)